Organism: Chrysolophus pictus. Proteins placed by automatic annotation (unreviewed entries).

Sub-pathway: betaine aldehyde from choline (cytochrome c reductase route)
Step 1 of 1: choline dehydrogenase (EC 1.1.99.1). Genes: ENSCPIG00010003741.1 (A0A8C3L4S2)
  choline + A = betaine aldehyde + AH2 [RHEA:17433]

Pathway: betaine biosynthesis via choline pathway (amine and polyamine biosynthesis) in Chrysolophus pictus.
